Pathway: Pyrimidine metabolism - Rickettsia rhipicephali
KEGG pathway rre00240
Organism: Rickettsia rhipicephali (Prokaryotes > Bacteria > Alphaproteobacteria > Rickettsia)
Derived from the reference map by orthology, which does not show that the pathway is active here.
Class: Metabolism > Nucleotide metabolism

## Pyrimidine deoxyribonucleotide biosynthesis, UDP => dTTP (module M00938, complete in this genome)
(1) UDP => dUDP. dUDP + Thioredoxin disulfide + H2O <=> Thioredoxin + UDP (R02018, EC 1.17.4.1). Catalysed by ribonucleoside-diphosphate reductase alpha chain: MCC_04185; ribonucleoside-diphosphate reductase beta chain: nrdF (MCC_04205).
(2) dUDP <=> dUTP. ATP + dUDP <=> ADP + dUTP (R02331, EC 2.7.4.6). Catalysed by nucleoside-diphosphate kinase: ndk (MCC_01005).
(3) dUTP => dUMP. dUTP + H2O <=> dUMP + Diphosphate (R02100, EC 3.6.1.23). Catalysed by dUTP diphosphatase: dut (MCC_03625).
(4) dUMP => dTMP. 5,10-Methylenetetrahydrofolate + dUMP + NADPH + H+ <=> Tetrahydrofolate + dTMP + NADP+ (R06613, EC 2.1.1.148). Catalysed by thymidylate synthase (FAD): thyX (MCC_02865).
(5) dTMP => dTDP. ATP + dTMP <=> ADP + dTDP (R02094, EC 2.7.4.9). Catalysed by dTMP kinase: tmk (MCC_06425).
(6) dTDP <=> dTTP. ATP + dTDP <=> ADP + dTTP (R02093, EC 2.7.4.6). Catalysed by nucleoside-diphosphate kinase: ndk.

## Deoxyribonucleotide biosynthesis, ADP/GDP/CDP/UDP => dATP/dGTP/dCTP/dUTP (module M00053, complete in this genome)
(1) ADP => dADP. dADP + Thioredoxin disulfide + H2O <=> Thioredoxin + ADP (R02017, EC 1.17.4.1). Catalysed by ribonucleoside-diphosphate reductase alpha chain: MCC_04185; ribonucleoside-diphosphate reductase beta chain: nrdF.
(2) dADP => dATP. ATP + dADP <=> ADP + dATP (R01137, EC 2.7.4.6). Catalysed by nucleoside-diphosphate kinase: ndk.
(3) New starting compound: GDP => dGDP. dGDP + Thioredoxin disulfide + H2O <=> GDP + Thioredoxin (R02019, EC 1.17.4.1). Catalysed by ribonucleoside-diphosphate reductase alpha chain: MCC_04185; ribonucleoside-diphosphate reductase beta chain: nrdF.
(4) dGDP => dGTP. ATP + dGDP <=> ADP + dGTP (R01857, EC 2.7.4.6). Catalysed by nucleoside-diphosphate kinase: ndk.
(5) New starting compound: CDP => dCDP. dCDP + Thioredoxin disulfide + H2O <=> Thioredoxin + CDP (R02024, EC 1.17.4.1). Catalysed by ribonucleoside-diphosphate reductase alpha chain: MCC_04185; ribonucleoside-diphosphate reductase beta chain: nrdF.
(6) dCDP <=> dCTP. ATP + dCDP <=> ADP + dCTP (R02326, EC 2.7.4.6). Catalysed by nucleoside-diphosphate kinase: ndk.
(7) New starting compound: UDP => dUDP. Reaction R02018 (MCC_04185, nrdF), as in step 1 of module M00938.
(8) dUDP <=> dUTP. Reaction R02331 (ndk), as in step 2 of module M00938.

## Pyrimidine ribonucleotide biosynthesis, UMP => UDP/UTP,CDP/CTP (module M00052, partly present)
(1) UMP <=> UDP. ATP + UMP <=> ADP + UDP (R00158, EC 2.7.4.22). Catalysed by uridylate kinase: pyrH (MCC_01635).
(2) UDP <=> UTP. ATP + UDP <=> ADP + UTP (R00156, EC 2.7.4.6). Catalysed by nucleoside-diphosphate kinase: ndk.
(3) UTP => CTP. Reaction R00571 or R00573. No gene is listed for this step.
(4) CTP <=> CDP. ATP + CDP <=> ADP + CTP (R00570, EC 2.7.4.6). Catalysed by nucleoside-diphosphate kinase: ndk.

## Further reactions
* dUMP => dUDP. ATP + dUMP <=> ADP + dUDP (R02098, EC 2.7.4.9). Catalysed by dTMP kinase: tmk.
* dTTP => dTMP. dTTP + H2O <=> dTMP + Diphosphate (R11323, EC 3.6.1.-). Catalysed by nucleoside triphosphate pyrophosphatase: MCC_07530.
* UTP => UMP. UTP + H2O <=> UMP + Diphosphate (R00662, EC 3.6.1.-). Catalysed by nucleoside triphosphate pyrophosphatase: MCC_07530.
* CTP => CMP. CTP + H2O <=> CMP + Diphosphate (R00515, EC 3.6.1.-). Catalysed by nucleoside triphosphate pyrophosphatase: MCC_07530.
* CMP <=> CDP. ATP + CMP <=> ADP + CDP (R00512, EC 2.7.4.25). Catalysed by CMP/dCMP kinase: cmk (MCC_04605).
* dCMP <=> dCDP. ATP + dCMP <=> ADP + dCDP (R01665, EC 2.7.4.25). Catalysed by CMP/dCMP kinase: cmk.
* 2'-Deoxy-5-hydroxymethylcytidine-5'-diphosphate => 2'-Deoxy-5-hydroxymethylcytidine-5'-triphosphate. 2'-Deoxy-5-hydroxymethylcytidine-5'-diphosphate + ATP <=> 2'-Deoxy-5-hydroxymethylcytidine-5'-triphosphate + ADP (R00139, EC 2.7.4.6). Catalysed by nucleoside-diphosphate kinase: ndk.
* dCTP => dUTP. dCTP + H2O <=> dUTP + Ammonia (R02325, EC 3.5.4.13). Catalysed by dCTP deaminase: dcd (MCC_01105).

## Modules complete in this genome
* Deoxyribonucleotide biosynthesis, ADP/GDP/CDP/UDP => dATP/dGTP/dCTP/dUTP (M00053)
* Pyrimidine deoxyribonucleotide biosynthesis, UDP => dTTP (M00938)
